Anaplerotic Reactions in Cetobacterium ceti ATCC 700028
Subsystem of EMBL GEMs Cetobacterium ceti ATCC 700028, a genome-scale metabolic model of Cetobacterium ceti ATCC 700028. It holds 3 reactions and 2 genes.
The model file names no subsystems; reactions are grouped by the subsystem or pathway that their identifiers have in BiGG, VMH, KEGG or MetaCyc, so a group may be only a fragment of its pathway.

reaction | equation | compartment | EC | gene rule | PMID
Malic enzyme (NAD) | L-Malate + Nicotinamide adenine dinucleotide → CO2 + Nicotinamide adenine dinucleotide - reduced + Pyruvate | cytosol | 1.1.1.39 | WP_078694028.1 | -
Malic enzyme (NADP) | L-Malate + Nicotinamide adenine dinucleotide phosphate → CO2 + Nicotinamide adenine dinucleotide phosphate - reduced + Pyruvate | cytosol | 1.1.1.40 | WP_078694028.1 | -
Inorganic diphosphatase | H2O + Diphosphate → H+ + 2 Phosphate | cytosol | 3.6.1.1 | WP_078694574.1 | -

Genes: WP_078694028.1, WP_078694574.1